Organism: Setaria viridis
Source: MapMan bin assignment (PLAZA 5.0)

Genes assigned to this bin (2):
- LOC117852952 (26S proteasome regulatory subunit S10B homolog B)
- LOC117862520 (26S proteasome regulatory subunit S10B homolog B)

MapMan bin: Protein homeostasis > ubiquitin-proteasome system > 26S proteasome > 19S regulatory particle > ATPase components > regulatory component RPT4
Identifier: 19.2.5.2.1.4
Parent bin: Protein homeostasis > ubiquitin-proteasome system > 26S proteasome > 19S regulatory particle > ATPase components
